# Valine, leucine and isoleucine degradation - Brevibacterium sp. CS2
KEGG pathway bri00280
Organism: Brevibacterium sp. CS2 (Prokaryotes > Bacteria > Actinomycetota > Brevibacterium)
Derived from the reference map by orthology, which does not show that the pathway is active here.
Class: Metabolism > Amino acid metabolism

Leucine degradation, leucine => acetoacetate + acetyl-CoA (module M00036, partly present):
1) L-Leucine <=> 4-Methyl-2-oxopentanoate. L-Leucine + 2-Oxoglutarate <=> 4-Methyl-2-oxopentanoate + L-Glutamate (R01090, EC 2.6.1.42). Catalysed by branched-chain amino acid aminotransferase: FDF13_14040.
2) 4-Methyl-2-oxopentanoate + Enzyme N6-(lipoyl)lysine => [Dihydrolipoyllysine-residue (2-methylpropanoyl)transferase] S-(3-methylbutanoyl)dihydrolipoyllysine. 4-Methyl-2-oxopentanoate + Thiamin diphosphate <=> 3-Methyl-1-hydroxybutyl-ThPP + CO2 (R07601, EC 1.2.4.4). Catalysed by 2-oxoisovalerate dehydrogenase E1 component subunit alpha: pdhA (FDF13_04375); 2-oxoisovalerate dehydrogenase E1 component subunit beta: FDF13_04380. Then: 3-Methyl-1-hydroxybutyl-ThPP + Enzyme N6-(lipoyl)lysine <=> [Dihydrolipoyllysine-residue (2-methylpropanoyl)transferase] S-(3-methylbutanoyl)dihydrolipoyllysine + Thiamin diphosphate (R07602, EC 1.2.4.4). Catalysed by 2-oxoisovalerate dehydrogenase E1 component subunit alpha: pdhA; 2-oxoisovalerate dehydrogenase E1 component subunit beta: FDF13_04380.
3) [Dihydrolipoyllysine-residue (2-methylpropanoyl)transferase] S-(3-methylbutanoyl)dihydrolipoyllysine => 3-Methylbutanoyl-CoA + Enzyme N6-(dihydrolipoyl)lysine. 3-Methylbutanoyl-CoA + Enzyme N6-(dihydrolipoyl)lysine <=> CoA + [Dihydrolipoyllysine-residue (2-methylpropanoyl)transferase] S-(3-methylbutanoyl)dihydrolipoyllysine (R04097, EC 2.3.1.168). Catalysed by 2-oxoisovalerate dehydrogenase E2 component (dihydrolipoyl transacylase): FDF13_04385.
4) Enzyme N6-(dihydrolipoyl)lysine => Enzyme N6-(lipoyl)lysine. Enzyme N6-(dihydrolipoyl)lysine + NAD+ <=> Enzyme N6-(lipoyl)lysine + NADH + H+ (R07618, EC 1.8.1.4). Catalysed by dihydrolipoyl dehydrogenase: lpdA (FDF13_10815).
5) From the product of step 3: 3-Methylbutanoyl-CoA => 3-Methylcrotonyl-CoA. 3-Methylbutanoyl-CoA + FAD <=> 3-Methylcrotonyl-CoA + FADH2 (R04095, EC 1.3.8.7). Catalysed by acyl-CoA dehydrogenase: FDF13_00605, FDF13_02435, FDF13_02485, FDF13_03280, FDF13_12930.
6) 3-Methylcrotonyl-CoA => 3-Methylglutaconyl-CoA. ATP + 3-Methylcrotonyl-CoA + HCO3- <=> ADP + Orthophosphate + 3-Methylglutaconyl-CoA (R04138, EC 6.4.1.4). Catalysed by 3-methylcrotonyl-CoA carboxylase alpha subunit: FDF13_01115; 3-methylcrotonyl-CoA carboxylase beta subunit: FDF13_01120.
7) 3-Methylglutaconyl-CoA <=> (S)-3-Hydroxy-3-methylglutaryl-CoA. Reaction R02085. No gene is listed for this step.
8) (S)-3-Hydroxy-3-methylglutaryl-CoA => Acetoacetate. (S)-3-Hydroxy-3-methylglutaryl-CoA <=> Acetyl-CoA + Acetoacetate (R01360, EC 4.1.3.4). Catalysed by hydroxymethylglutaryl-CoA lyase: FDF13_13570.

Further reactions:
* Propanoyl-CoA => (S)-Methylmalonyl-CoA. ATP + Propanoyl-CoA + HCO3- <=> ADP + Orthophosphate + (S)-Methylmalonyl-CoA (R01859, EC 6.4.1.3). Catalysed by acetyl-CoA/propionyl-CoA/long-chain acyl-CoA carboxylase, biotin carboxylase, biotin carboxyl carrier protein: FDF13_08355; propionyl-CoA/long-chain acyl-CoA carboxylase carboxyl transferase subunit: FDF13_07940.
* L-Leucine <=> 4-Methyl-2-oxopentanoate. L-Leucine + H2O + NAD+ <=> 4-Methyl-2-oxopentanoate + Ammonia + NADH + H+ (R01088, EC 1.4.1.9). Catalysed by leucine dehydrogenase: FDF13_05470.
* 3-Methyl-2-oxobutanoic acid + Thiamin diphosphate => 2-Methyl-1-hydroxypropyl-ThPP. 3-Methyl-2-oxobutanoic acid + Thiamin diphosphate <=> 2-Methyl-1-hydroxypropyl-ThPP + CO2 (R07599, EC 1.2.4.4). Catalysed by 2-oxoisovalerate dehydrogenase E1 component subunit alpha: pdhA; 2-oxoisovalerate dehydrogenase E1 component subunit beta: FDF13_04380.
* 2-Methyl-1-hydroxypropyl-ThPP + Enzyme N6-(lipoyl)lysine <=> [Dihydrolipoyllysine-residue (2-methylpropanoyl)transferase] S-(2-methylpropanoyl)dihydrolipoyllysine + Thiamin diphosphate (R07600, EC 1.2.4.4). Catalysed by 2-oxoisovalerate dehydrogenase E1 component subunit alpha: pdhA; 2-oxoisovalerate dehydrogenase E1 component subunit beta: FDF13_04380.
* (S)-3-Methyl-2-oxopentanoic acid + Thiamin diphosphate => 2-Methyl-1-hydroxybutyl-ThPP. (S)-3-Methyl-2-oxopentanoic acid + Thiamin diphosphate <=> 2-Methyl-1-hydroxybutyl-ThPP + CO2 (R07603, EC 1.2.4.4). Catalysed by 2-oxoisovalerate dehydrogenase E1 component subunit alpha: pdhA; 2-oxoisovalerate dehydrogenase E1 component subunit beta: FDF13_04380.
* Enzyme N6-(lipoyl)lysine + 2-Methyl-1-hydroxybutyl-ThPP => [Dihydrolipoyllysine-residue (2-methylpropanoyl)transferase] S-(2-methylbutanoyl)dihydrolipoyllysine + Thiamin diphosphate. 2-Methyl-1-hydroxybutyl-ThPP + Enzyme N6-(lipoyl)lysine <=> [Dihydrolipoyllysine-residue (2-methylpropanoyl)transferase] S-(2-methylbutanoyl)dihydrolipoyllysine + Thiamin diphosphate (R07604, EC 1.2.4.4). Catalysed by 2-oxoisovalerate dehydrogenase E1 component subunit alpha: pdhA; 2-oxoisovalerate dehydrogenase E1 component subunit beta: FDF13_04380.
* [Dihydrolipoyllysine-residue (2-methylpropanoyl)transferase] S-(2-methylbutanoyl)dihydrolipoyllysine => (S)-2-Methylbutanoyl-CoA + Enzyme N6-(dihydrolipoyl)lysine. (S)-2-Methylbutanoyl-CoA + Enzyme N6-(dihydrolipoyl)lysine <=> CoA + [Dihydrolipoyllysine-residue (2-methylpropanoyl)transferase] S-(2-methylbutanoyl)dihydrolipoyllysine (R03174, EC 2.3.1.168). Catalysed by 2-oxoisovalerate dehydrogenase E2 component (dihydrolipoyl transacylase): FDF13_04385.
* (S)-2-Methylbutanoyl-CoA => 2-Methylbut-2-enoyl-CoA. (S)-2-Methylbutanoyl-CoA + Acceptor <=> 2-Methylbut-2-enoyl-CoA + Reduced acceptor (R03172, EC 1.3.8.5, 1.3.8.7). Catalysed by acyl-CoA dehydrogenase: FDF13_00605, FDF13_02435, FDF13_02485, FDF13_03280, FDF13_12930; short-chain 2-methylacyl-CoA dehydrogenase: FDF13_01110.
* 2-Methylbut-2-enoyl-CoA => (2S,3S)-3-Hydroxy-2-methylbutanoyl-CoA. (2S,3S)-3-Hydroxy-2-methylbutanoyl-CoA <=> 2-Methylbut-2-enoyl-CoA + H2O (R04204, EC 4.2.1.17). Catalysed by enoyl-CoA hydratase: FDF13_07580.
* 2-Methylacetoacetyl-CoA => Propanoyl-CoA + Acetyl-CoA. Propanoyl-CoA + Acetyl-CoA <=> CoA + 2-Methylacetoacetyl-CoA (R00927, EC 2.3.1.16). Catalysed by acetyl-CoA acyltransferase: FDF13_02465, FDF13_06500, FDF13_12910.
* Acetyl-CoA <=> Acetoacetyl-CoA. 2 Acetyl-CoA <=> CoA + Acetoacetyl-CoA (R00238, EC 2.3.1.16, 2.3.1.9). Catalysed by acetyl-CoA C-acetyltransferase: FDF13_12910, FDF13_03140, FDF13_04990, FDF13_09485, FDF13_11270; acetyl-CoA acyltransferase: FDF13_02465, FDF13_06500, FDF13_12910.
* [Dihydrolipoyllysine-residue (2-methylpropanoyl)transferase] S-(2-methylpropanoyl)dihydrolipoyllysine => 2-Methylpropanoyl-CoA + Enzyme N6-(dihydrolipoyl)lysine. 2-Methylpropanoyl-CoA + Enzyme N6-(dihydrolipoyl)lysine <=> CoA + [Dihydrolipoyllysine-residue (2-methylpropanoyl)transferase] S-(2-methylpropanoyl)dihydrolipoyllysine (R02662, EC 2.3.1.168). Catalysed by 2-oxoisovalerate dehydrogenase E2 component (dihydrolipoyl transacylase): FDF13_04385.
* 2-Methylpropanoyl-CoA => 2-Methylprop-2-enoyl-CoA. 2-Methylpropanoyl-CoA + Acceptor <=> 2-Methylprop-2-enoyl-CoA + Reduced acceptor (R02661, EC 1.3.8.5, 1.3.8.7). Catalysed by acyl-CoA dehydrogenase: FDF13_00605, FDF13_02435, FDF13_02485, FDF13_03280, FDF13_12930; short-chain 2-methylacyl-CoA dehydrogenase: FDF13_01110.
* 2-Methylprop-2-enoyl-CoA => (S)-3-Hydroxyisobutyryl-CoA. 2-Methylprop-2-enoyl-CoA + H2O <=> (S)-3-Hydroxyisobutyryl-CoA (R04224, EC 4.2.1.17). Catalysed by enoyl-CoA hydratase: FDF13_07580.
* (S)-3-Hydroxyisobutyrate <=> (S)-Methylmalonate semialdehyde. (S)-3-Hydroxyisobutyrate + NAD+ <=> (S)-Methylmalonate semialdehyde + NADH + H+ (R05066, EC 1.1.1.31). Catalysed by 3-hydroxyisobutyrate dehydrogenase: mmsB (FDF13_04455), mmsB (FDF13_06175).
* (S)-Methylmalonate semialdehyde => Methylmalonate. (S)-Methylmalonate semialdehyde + NAD+ + H2O <=> Methylmalonate + NADH + H+ (R03869, EC 1.2.1.3). Catalysed by aldehyde dehydrogenase (NAD+): FDF13_05535, FDF13_06180.
* 3-Methylcrotonyl-CoA <=> 3-Hydroxyisovaleryl-CoA. 3-Hydroxyisovaleryl-CoA <=> 3-Methylcrotonyl-CoA + H2O (R04137, EC 4.2.1.17). Catalysed by enoyl-CoA hydratase: FDF13_07580.
* Acetoacetate <=> Acetoacetyl-CoA. Succinyl-CoA + Acetoacetate <=> Succinate + Acetoacetyl-CoA (R00410, EC 2.8.3.5). Catalysed by 3-oxoacid CoA-transferase subunit A: FDF13_08030; 3-oxoacid CoA-transferase subunit B: FDF13_08025.
* Acetoacetate => Acetoacetyl-CoA. ATP + Acetoacetate + CoA <=> AMP + Diphosphate + Acetoacetyl-CoA (R01357, EC 6.2.1.16). Catalysed by acetoacetyl-CoA synthetase: FDF13_01565.
* L-Valine <=> 3-Methyl-2-oxobutanoic acid. L-Valine + 2-Oxoglutarate <=> 3-Methyl-2-oxobutanoic acid + L-Glutamate (R01214, EC 2.6.1.42). Catalysed by branched-chain amino acid aminotransferase: FDF13_14040.
* L-Valine <=> 3-Methyl-2-oxobutanoic acid. L-Valine + H2O + NAD+ <=> 3-Methyl-2-oxobutanoic acid + Ammonia + NADH + H+ (R01434, EC 1.4.1.9). Catalysed by leucine dehydrogenase: FDF13_05470.
* L-Isoleucine <=> (S)-3-Methyl-2-oxopentanoic acid. L-Isoleucine + 2-Oxoglutarate <=> (S)-3-Methyl-2-oxopentanoic acid + L-Glutamate (R02199, EC 2.6.1.42). Catalysed by branched-chain amino acid aminotransferase: FDF13_14040.
* L-3-Aminoisobutanoate <=> (S)-Methylmalonate semialdehyde. L-3-Aminoisobutanoate + 2-Oxoglutarate <=> (S)-Methylmalonate semialdehyde + L-Glutamate (R04188, EC 2.6.1.22). Catalysed by 4-aminobutyrate aminotransferase / (S)-3-amino-2-methylpropionate transaminase / 5-aminovalerate transaminase: gabT (FDF13_05905).

Compounds on the reference map, across all species:
Acetyl-CoA; Thiamin diphosphate; Succinyl-CoA; Propanoyl-CoA; L-Leucine; 3-Methyl-2-oxobutanoic acid; Acetoacetate; L-Valine; 4-Methyl-2-oxopentanoate; Acetoacetyl-CoA; 2-Methyl-3-oxopropanoate; (S)-3-Hydroxy-3-methylglutaryl-CoA; L-Isoleucine; 2-Methylpropanoyl-CoA; (S)-3-Methyl-2-oxopentanoic acid; (S)-Methylmalonyl-CoA; (R)-3-Amino-2-methylpropanoate; (R)-Methylmalonyl-CoA; Methylmalonate; 3-Methylbutanoyl-CoA; 3-Methylcrotonyl-CoA; 3-Methylglutaconyl-CoA; L-3-Aminoisobutanoate; 2-Methylacetoacetyl-CoA; 2-Methylbut-2-enoyl-CoA; 2-Methylprop-2-enoyl-CoA; (2S,3S)-3-Hydroxy-2-methylbutanoyl-CoA; Branched chain fatty acid; 3-Hydroxyisovaleryl-CoA; (S)-3-Hydroxyisobutyryl-CoA; (S)-3-Hydroxyisobutyrate; (S)-Methylmalonate semialdehyde; Enzyme N6-(lipoyl)lysine; Enzyme N6-(dihydrolipoyl)lysine; 3-Methyl-1-hydroxybutyl-ThPP; [Dihydrolipoyllysine-residue (2-methylpropanoyl)transferase] S-(3-methylbutanoyl)dihydrolipoyllysine; 2-Methyl-1-hydroxypropyl-ThPP; [Dihydrolipoyllysine-residue (2-methylpropanoyl)transferase] S-(2-methylpropanoyl)dihydrolipoyllysine; 2-Methyl-1-hydroxybutyl-ThPP; [Dihydrolipoyllysine-residue (2-methylpropanoyl)transferase] S-(2-methylbutanoyl)dihydrolipoyllysine; (S)-2-Methylbutanoyl-CoA; 3-Hydroxyisovalerate

Related pathways:
* Citrate cycle (TCA cycle); Pyrimidine metabolism; Valine, leucine and isoleucine biosynthesis; Propanoate metabolism; Terpenoid backbone biosynthesis
